Organism: Cedecea neteri SSMD04, genome GCF_000757825.1 (Gammaproteobacteria); 7 of 7 orthologous groups of one pathway present.

- SsuD, Pyrimidine monooxygenase RutA (COG2141; EC 1.14.99.46): JT31_RS00510 (WP_038472121.1, 348 aa), JT31_RS03085 (WP_038473190.1, 333 aa), JT31_RS04890 (WP_038473983.1, 381 aa), JT31_RS14665 (WP_038478538.1, 335 aa), JT31_RS17565 (WP_038480066.1, 443 aa), JT31_RS20505 (WP_038481507.1, 340 aa)
- PncA, Ureidoacrylate amidohydrolase (COG1335; EC 3.5.1.110): JT31_RS03685 (WP_038473437.1, 211 aa), JT31_RS07575 (WP_038475190.1, 174 aa), JT31_RS09310 (WP_038475921.1, 254 aa), JT31_RS12480 (WP_038477439.1, 180 aa), JT31_RS17480 (WP_038480014.1, 235 aa), JT31_RS21125 (WP_038481804.1, 188 aa)
- RidA, Enamine deaminase RidA (COG0251; EC 3.5.99.10): JT31_RS01070 (WP_038472329.1, 129 aa), JT31_RS03255 (WP_038473241.1, 132 aa), JT31_RS10380 (WP_038476481.1, 130 aa), JT31_RS14765 (WP_038478595.1, 128 aa), JT31_RS20585 (WP_038481542.1, 142 aa), JT31_RS21765 (WP_038482110.1, 114 aa)
- NfnB, Malonic semialdehyde reductase (COG0778; EC 1.1.1.298): JT31_RS03670 (WP_038473431.1, 183 aa), JT31_RS05300 (WP_038474199.1, 240 aa), JT31_RS16735 (WP_038479622.1, 226 aa), JT31_RS20420 (WP_038481462.1, 217 aa)
- YdfG, 3-hydroxy acid dehydrogenase (COG4221; 1.1.1.298;EC 1.1.1.381): JT31_RS01040 (WP_038472316.1, 298 aa), JT31_RS01640 (WP_038472597.1, 249 aa), JT31_RS07040 (WP_038474989.1, 246 aa), JT31_RS15920 (WP_038479214.1, 283 aa)
- RutF, NADH-flavin reductase (COG1853; EC 1.5.1.42): JT31_RS02640 (WP_038473038.1, 194 aa), JT31_RS05405 (WP_038474255.1, 208 aa)
- UraA, Xanthine/uracil permease (COG2233): JT31_RS01250 (WP_038472399.1, 490 aa), JT31_RS12030 (WP_038477212.1, 463 aa), JT31_RS17625 (WP_038480098.1, 428 aa)

Pathway or system: Pyrimidine degradation.
